Fatty acid biosynthesis in Photobacterium phosphoreum
Subsystem of Photobacterium_phosphoreum_S19_bc15_testmultiplegenomes (TheMEMOLab/SalmonMicrobialGenomeAtlas_SMGA), a genome-scale metabolic model of Photobacterium phosphoreum. It holds 35 reactions and 23 genes.
The model file names no subsystems; reactions are grouped by the subsystem or pathway that their identifiers have in BiGG, VMH, KEGG or MetaCyc, so a group may be only a fragment of its pathway.

- ATP + Bicarbonate + Acetyl-CoA -> H+ + ADP + Phosphate + Malonyl CoA in the cytosol. Acetyl CoA carbon dioxide ligase ADP forming (EC 6.4.1.2), encoded by Photobacterium_phosphoreum_S19_bc15__testmultiplegenomes.RAST.CDS.945 or Photobacterium_phosphoreum_S19_bc15__testmultiplegenomes.RAST.CDS.1155.
- H+ + Malonyl CoA + ACP <-> CoA + Malonyl-[acyl-carrier protein] in the cytosol. Malonyl CoA acyl carrier protein S malonyltransferase (EC 2.3.1.39, 2.3.1.85, 2.3.1.86), encoded by (Photobacterium_phosphoreum_S19_bc15__testmultiplegenomes.RAST.CDS.1336 or Photobacterium_phosphoreum_S19_bc15__testmultiplegenomes.RAST.CDS.3548 or Photobacterium_phosphoreum_S19_bc15__testmultiplegenomes.RAST.CDS.3549) or Photobacterium_phosphoreum_S19_bc15__testmultiplegenomes.RAST.CDS.1334.
- Octanoyl-ACP (n-C8:0ACP) + Malonyl-[acyl-carrier protein] -> CO2 + 3 Oxodecanoyl acyl carrier protein + ACP in the cytosol. Octanoyl acyl carrier protein malonyl acyl carrier protein C acyltransferase decarboxylating (EC 2.3.1.179, 2.3.1.180, 2.3.1.41), encoded by Photobacterium_phosphoreum_S19_bc15__testmultiplegenomes.RAST.CDS.1147 or (Photobacterium_phosphoreum_S19_bc15__testmultiplegenomes.RAST.CDS.3055 or Photobacterium_phosphoreum_S19_bc15__testmultiplegenomes.RAST.CDS.1337) or Photobacterium_phosphoreum_S19_bc15__testmultiplegenomes.RAST.CDS.3539 or Photobacterium_phosphoreum_S19_bc15__testmultiplegenomes.RAST.CDS.3552.
- NADP+ + 3R 3 Hydroxydecanoyl acyl carrier protein <-> H+ + NADPH + 3 Oxodecanoyl acyl carrier protein in the cytosol. 3R 3 Hydroxydecanoyl acyl carrier protein NADP plus oxidoreductase (EC 1.1.1.100, 2.3.1.85, 2.3.1.86), encoded by Photobacterium_phosphoreum_S19_bc15__testmultiplegenomes.RAST.CDS.3537 or Photobacterium_phosphoreum_S19_bc15__testmultiplegenomes.RAST.CDS.1335.
- Acetyl-CoA + ACP <-> CoA + Acetyl-ACP in the cytosol. acetyl CoA acyl carrier protein S acetyltransferase (EC 2.3.1.179, 2.3.1.180, 2.3.1.38), encoded by Photobacterium_phosphoreum_S19_bc15__testmultiplegenomes.RAST.CDS.3548 or Photobacterium_phosphoreum_S19_bc15__testmultiplegenomes.RAST.CDS.3549 or Photobacterium_phosphoreum_S19_bc15__testmultiplegenomes.RAST.CDS.1336.
- Malonyl-[acyl-carrier protein] + Acetyl-ACP -> CO2 + Acetoacetyl-ACP + ACP in the cytosol. Acyl acyl carrier protein malonyl acyl carrier protein C acyltransferase decarboxylating (EC 2.3.1.179, 2.3.1.180, 2.3.1.41), encoded by Photobacterium_phosphoreum_S19_bc15__testmultiplegenomes.RAST.CDS.1147 or (Photobacterium_phosphoreum_S19_bc15__testmultiplegenomes.RAST.CDS.3536 or Photobacterium_phosphoreum_S19_bc15__testmultiplegenomes.RAST.CDS.3535) or (Photobacterium_phosphoreum_S19_bc15__testmultiplegenomes.RAST.CDS.3055 or Photobacterium_phosphoreum_S19_bc15__testmultiplegenomes.RAST.CDS.1337) or Photobacterium_phosphoreum_S19_bc15__testmultiplegenomes.RAST.CDS.3539 or Photobacterium_phosphoreum_S19_bc15__testmultiplegenomes.RAST.CDS.3552.
- H+ + CoA + Palmitoyl-ACP (n-C16:0ACP) <-> Palmitoyl-CoA (n-C16:0CoA) + ACP in the cytosol. Acyl carrier protein acetyltransferase, encoded by Photobacterium_phosphoreum_S19_bc15__testmultiplegenomes.RAST.CDS.1334.
- NADP+ + 3R 3 Hydroxybutanoyl acyl carrier protein <-> NADPH + Acetoacetyl-ACP in the cytosol. 3R 3 Hydroxybutanoyl acyl carrier protein NADP plus oxidoreductase (EC 1.1.1.100, 2.3.1.85, 2.3.1.86), encoded by Photobacterium_phosphoreum_S19_bc15__testmultiplegenomes.RAST.CDS.3537 or Photobacterium_phosphoreum_S19_bc15__testmultiplegenomes.RAST.CDS.1335.
- Myristoyl-ACP (n-C14:0ACP) + Malonyl-[acyl-carrier protein] -> CO2 + 3 Oxohexadecanoyl acp + ACP in the cytosol. Tetradecanoyl acyl carrier protein malonyl acyl carrier protein C acyltransferase decarboxylating (EC 2.3.1.179, 2.3.1.180, 2.3.1.41), encoded by Photobacterium_phosphoreum_S19_bc15__testmultiplegenomes.RAST.CDS.1147 or (Photobacterium_phosphoreum_S19_bc15__testmultiplegenomes.RAST.CDS.3535 or Photobacterium_phosphoreum_S19_bc15__testmultiplegenomes.RAST.CDS.3536) or (Photobacterium_phosphoreum_S19_bc15__testmultiplegenomes.RAST.CDS.3055 or Photobacterium_phosphoreum_S19_bc15__testmultiplegenomes.RAST.CDS.1337) or Photobacterium_phosphoreum_S19_bc15__testmultiplegenomes.RAST.CDS.3539 or Photobacterium_phosphoreum_S19_bc15__testmultiplegenomes.RAST.CDS.3552.
- NADP+ + 3R 3 Hydroxypalmitoyl acyl carrier protein <-> NADPH + 3 Oxohexadecanoyl acp in the cytosol. 3R 3 Hydroxypalmitoyl acyl carrier protein NADP plus oxidoreductase (EC 1.1.1.100, 2.3.1.85, 2.3.1.86), encoded by Photobacterium_phosphoreum_S19_bc15__testmultiplegenomes.RAST.CDS.3537 or Photobacterium_phosphoreum_S19_bc15__testmultiplegenomes.RAST.CDS.1335.
- Dodecanoyl-ACP (n-C12:0ACP) + Malonyl-[acyl-carrier protein] -> CO2 + 3 Oxotetradecanoyl acyl carrier protein + ACP in the cytosol. dodecanoyl acyl carrier protein malonyl acyl carrier protein C acyltransferase decarboxylating (EC 2.3.1.179, 2.3.1.180, 2.3.1.41), encoded by Photobacterium_phosphoreum_S19_bc15__testmultiplegenomes.RAST.CDS.1147 or (Photobacterium_phosphoreum_S19_bc15__testmultiplegenomes.RAST.CDS.3055 or Photobacterium_phosphoreum_S19_bc15__testmultiplegenomes.RAST.CDS.1337) or Photobacterium_phosphoreum_S19_bc15__testmultiplegenomes.RAST.CDS.3539 or Photobacterium_phosphoreum_S19_bc15__testmultiplegenomes.RAST.CDS.3552.
- NADP+ + (R)-3-Hydroxytetradecanoyl-[acyl-carrier protein] <-> NADPH + 3 Oxotetradecanoyl acyl carrier protein in the cytosol. 3R 3 Hydroxytetradecanoyl acyl carrier protein NADP plus oxidoreductase (EC 1.1.1.100, 2.3.1.85, 2.3.1.86), encoded by Photobacterium_phosphoreum_S19_bc15__testmultiplegenomes.RAST.CDS.1335.
- Butyryl-ACP (n-C4:0ACP) + Malonyl-[acyl-carrier protein] -> CO2 + 3 Oxohexanoyl acyl carrier protein + ACP in the cytosol. butyryl acyl carrier protein malonyl acyl carrier protein C acyltransferase decarboxylating (EC 2.3.1.179, 2.3.1.180, 2.3.1.41), encoded by Photobacterium_phosphoreum_S19_bc15__testmultiplegenomes.RAST.CDS.1147 or (Photobacterium_phosphoreum_S19_bc15__testmultiplegenomes.RAST.CDS.3535 or Photobacterium_phosphoreum_S19_bc15__testmultiplegenomes.RAST.CDS.3536) or (Photobacterium_phosphoreum_S19_bc15__testmultiplegenomes.RAST.CDS.3055 or Photobacterium_phosphoreum_S19_bc15__testmultiplegenomes.RAST.CDS.1337) or Photobacterium_phosphoreum_S19_bc15__testmultiplegenomes.RAST.CDS.3539 or Photobacterium_phosphoreum_S19_bc15__testmultiplegenomes.RAST.CDS.3552.
- NADP+ + 3 Hydroxyhexanoyl acp <-> NADPH + 3 Oxohexanoyl acyl carrier protein in the cytosol. 3R 3 Hydroxyhexanoyl acyl carrier protein NADP plus oxidoreductase (EC 1.1.1.100, 2.3.1.85, 2.3.1.86), encoded by Photobacterium_phosphoreum_S19_bc15__testmultiplegenomes.RAST.CDS.3537 or Photobacterium_phosphoreum_S19_bc15__testmultiplegenomes.RAST.CDS.1335.
- Decanoyl-ACP (n-C10:0ACP) + Malonyl-[acyl-carrier protein] -> CO2 + 3 Oxododecanoyl acyl carrier protein + ACP in the cytosol. Decanoyl acyl carrier protein malonyl acyl carrier protein C acyltransferase decarboxylating (EC 2.3.1.179, 2.3.1.180, 2.3.1.41), encoded by Photobacterium_phosphoreum_S19_bc15__testmultiplegenomes.RAST.CDS.1147 or (Photobacterium_phosphoreum_S19_bc15__testmultiplegenomes.RAST.CDS.1337 or Photobacterium_phosphoreum_S19_bc15__testmultiplegenomes.RAST.CDS.3055) or Photobacterium_phosphoreum_S19_bc15__testmultiplegenomes.RAST.CDS.3539 or Photobacterium_phosphoreum_S19_bc15__testmultiplegenomes.RAST.CDS.3552.
- NADP+ + 3 Hydroxydodecanoyl acyl carrier protein <-> NADPH + 3 Oxododecanoyl acyl carrier protein in the cytosol. 3R 3 Hydroxydodecanoyl acyl carrier protein NADP plus oxidoreductase (EC 1.1.1.100, 2.3.1.85, 2.3.1.86), encoded by Photobacterium_phosphoreum_S19_bc15__testmultiplegenomes.RAST.CDS.1335.
- H+ + Hexanoyl-ACP (n-C6:0ACP) + Malonyl-[acyl-carrier protein] -> CO2 + 3 Oxooctanoyl acyl carrier protein + ACP in the cytosol. hexanoyl acyl carrier protein malonyl acyl carrier protein C acyltransferase decarboxylating (EC 2.3.1.179, 2.3.1.180, 2.3.1.41), encoded by Photobacterium_phosphoreum_S19_bc15__testmultiplegenomes.RAST.CDS.1147 or (Photobacterium_phosphoreum_S19_bc15__testmultiplegenomes.RAST.CDS.3536 or Photobacterium_phosphoreum_S19_bc15__testmultiplegenomes.RAST.CDS.3535) or (Photobacterium_phosphoreum_S19_bc15__testmultiplegenomes.RAST.CDS.1337 or Photobacterium_phosphoreum_S19_bc15__testmultiplegenomes.RAST.CDS.3055) or Photobacterium_phosphoreum_S19_bc15__testmultiplegenomes.RAST.CDS.3539 or Photobacterium_phosphoreum_S19_bc15__testmultiplegenomes.RAST.CDS.3552.
- NADP+ + 3 Hydroxyoctanoyl acyl carrier protein <-> H+ + NADPH + 3 Oxooctanoyl acyl carrier protein in the cytosol. 3R 3 Hydroxyoctanoyl acyl carrier protein NADP plus oxidoreductase (EC 1.1.1.100, 2.3.1.85, 2.3.1.86), encoded by Photobacterium_phosphoreum_S19_bc15__testmultiplegenomes.RAST.CDS.3537 or Photobacterium_phosphoreum_S19_bc15__testmultiplegenomes.RAST.CDS.1335.
- Acetyl-CoA + Malonyl-[acyl-carrier protein] -> CO2 + CoA + Acetoacetyl-ACP in the cytosol. FabH (EC 2.3.1.180), encoded by Photobacterium_phosphoreum_S19_bc15__testmultiplegenomes.RAST.CDS.1333.
- ATP + CoA + Hexadecanoate (n-C16:0) -> H+ + Diphosphate + AMP + Palmitoyl-CoA (n-C16:0CoA) in the cytosol. Palmitate CoA ligase AMP forming (EC 6.2.1.3), encoded by Photobacterium_phosphoreum_S19_bc15__testmultiplegenomes.RAST.CDS.22 or Photobacterium_phosphoreum_S19_bc15__testmultiplegenomes.RAST.CDS.3611 or Photobacterium_phosphoreum_S19_bc15__testmultiplegenomes.RAST.CDS.2466 or Photobacterium_phosphoreum_S19_bc15__testmultiplegenomes.RAST.CDS.2468.
- 3R 3 Hydroxybutanoyl acyl carrier protein <-> H2O + But-2-enoyl-[acyl-carrier protein] in the cytosol. 3R 3 Hydroxybutanoyl acyl carrier protein hydro lyase (EC 4.2.1.58), encoded by Photobacterium_phosphoreum_S19_bc15__testmultiplegenomes.RAST.CDS.940 or Photobacterium_phosphoreum_S19_bc15__testmultiplegenomes.RAST.CDS.1924.
- 2 H+ + NADH + But-2-enoyl-[acyl-carrier protein] -> NAD+ + Butyryl-ACP (n-C4:0ACP) in the cytosol. Butyryl acyl carrier protein malonyl CoA C acyltransferasedecarboxylating oxoacyl and enoyl reducing (EC 1.3.1.9, 2.3.1.86), encoded by Photobacterium_phosphoreum_S19_bc15__testmultiplegenomes.RAST.CDS.2322.
- 3 Hydroxyhexanoyl acp <-> H2O + Trans Hex 2 enoyl acp in the cytosol. 3R 3 Hydroxybutanoyl acyl carrier protein hydro lyase (EC 2.3.1.85, 2.3.1.86, 4.2.1.58), encoded by Photobacterium_phosphoreum_S19_bc15__testmultiplegenomes.RAST.CDS.940 or Photobacterium_phosphoreum_S19_bc15__testmultiplegenomes.RAST.CDS.1924.
- H+ + NADH + Trans Hex 2 enoyl acp -> NAD+ + Hexanoyl-ACP (n-C6:0ACP) in the cytosol. Hexanoyl acyl carrier protein malonyl CoA C acyltransferasedecarboxylating oxoacyl and enoyl reducing (EC 1.3.1.9, 2.3.1.86), encoded by Photobacterium_phosphoreum_S19_bc15__testmultiplegenomes.RAST.CDS.2322.
- 3 Hydroxydodecanoyl acyl carrier protein <-> H2O + Trans Dodec 2 enoyl acyl carrier protein in the cytosol. 3R 3 Hydroxybutanoyl acyl carrier protein hydro lyase (EC 2.3.1.85, 2.3.1.86, 4.2.1.58), encoded by Photobacterium_phosphoreum_S19_bc15__testmultiplegenomes.RAST.CDS.940 or Photobacterium_phosphoreum_S19_bc15__testmultiplegenomes.RAST.CDS.1924.
- 2 H+ + NADH + Trans Dodec 2 enoyl acyl carrier protein -> NAD+ + Dodecanoyl-ACP (n-C12:0ACP) in the cytosol. Dodecanoyl acyl carrier protein malonyl CoA C acyltransferasedecarboxylating oxoacyl and enoyl reducing (EC 1.3.1.9, 2.3.1.86), encoded by Photobacterium_phosphoreum_S19_bc15__testmultiplegenomes.RAST.CDS.2322.
- 3R 3 Hydroxypalmitoyl acyl carrier protein <-> H2O + Trans-Hexadec-2-enoyl-[acyl-carrier protein] in the cytosol. 3R 3 Hydroxypalmitoyl acyl carrier protein hydro lyase (EC 2.3.1.85, 2.3.1.86, 4.2.1.61), encoded by Photobacterium_phosphoreum_S19_bc15__testmultiplegenomes.RAST.CDS.940 or Photobacterium_phosphoreum_S19_bc15__testmultiplegenomes.RAST.CDS.1924.
- H+ + NADH + Trans-Hexadec-2-enoyl-[acyl-carrier protein] -> NAD+ + Palmitoyl-ACP (n-C16:0ACP) in the cytosol. Hexadecanoyl acyl carrier protein malonyl CoA C acyltransferasedecarboxylating oxoacyl and enoyl reducing (EC 1.3.1.9, 2.3.1.86), encoded by Photobacterium_phosphoreum_S19_bc15__testmultiplegenomes.RAST.CDS.2322.
- 3R 3 Hydroxydecanoyl acyl carrier protein <-> H2O + H+ + Trans Dec 2 enoyl acyl carrier protein in the cytosol. 3R 3 Hydroxybutanoyl acyl carrier protein hydro lyase (EC 2.3.1.85, 2.3.1.86, 4.2.1.58), encoded by Photobacterium_phosphoreum_S19_bc15__testmultiplegenomes.RAST.CDS.1924.
- 2 H+ + NADH + Trans Dec 2 enoyl acyl carrier protein -> NAD+ + Decanoyl-ACP (n-C10:0ACP) in the cytosol. Decanoyl acyl carrier protein malonyl CoA C acyltransferasedecarboxylating oxoacyl and enoyl reducing (EC 1.3.1.9, 2.3.1.86), encoded by Photobacterium_phosphoreum_S19_bc15__testmultiplegenomes.RAST.CDS.2322.
- Trans Dec 2 enoyl acyl carrier protein <-> cis-3-Decenoyl-[acyl-carrier protein] in the cytosol. decenoyl acyl carrier protein delta2 trans delta3 cis isomerase (EC 5.3.3.14), encoded by Photobacterium_phosphoreum_S19_bc15__testmultiplegenomes.RAST.CDS.1924 or Photobacterium_phosphoreum_S19_bc15__testmultiplegenomes.RAST.CDS.1924.
- 3 Hydroxyoctanoyl acyl carrier protein <-> H2O + Trans Oct 2 enoyl acp in the cytosol. 3R 3 Hydroxybutanoyl acyl carrier protein hydro lyase (EC 2.3.1.85, 2.3.1.86, 4.2.1.58), encoded by Photobacterium_phosphoreum_S19_bc15__testmultiplegenomes.RAST.CDS.940 or Photobacterium_phosphoreum_S19_bc15__testmultiplegenomes.RAST.CDS.1924.
- H+ + NADH + Trans Oct 2 enoyl acp -> NAD+ + Octanoyl-ACP (n-C8:0ACP) in the cytosol. Octanoyl acyl carrier protein malonyl CoA C acyltransferasedecarboxylating oxoacyl and enoyl reducing (EC 1.3.1.9, 2.3.1.86), encoded by Photobacterium_phosphoreum_S19_bc15__testmultiplegenomes.RAST.CDS.2322.
- (R)-3-Hydroxytetradecanoyl-[acyl-carrier protein] <-> H2O + Trans-Tetradec-2-enoyl-[acyl-carrier protein] in the cytosol. 3R 3 Hydroxypalmitoyl acyl carrier protein hydro lyase (EC 2.3.1.85, 2.3.1.86, 4.2.1.59), encoded by Photobacterium_phosphoreum_S19_bc15__testmultiplegenomes.RAST.CDS.1924.
- 2 H+ + NADH + Trans-Tetradec-2-enoyl-[acyl-carrier protein] -> NAD+ + Myristoyl-ACP (n-C14:0ACP) in the cytosol. Tetradecanoyl acyl carrier protein malonyl CoA C acyltransferasedecarboxylating oxoacyl and enoyl reducing (EC 1.3.1.9, 2.3.1.86), encoded by Photobacterium_phosphoreum_S19_bc15__testmultiplegenomes.RAST.CDS.2322.